Propanoate metabolism - Altererythrobacter rubellus
KEGG pathway arue00640
Organism: Altererythrobacter rubellus (Prokaryotes > Bacteria > Alphaproteobacteria > Altererythrobacter)
The steps and any description are KEGG's general ones. This genome's genes are matched to them by orthology.
Class: Metabolism > Carbohydrate metabolism

## Propanoyl-CoA metabolism, propanoyl-CoA => succinyl-CoA (module M00741, complete in this genome)
Step 1: Propanoyl-CoA => (S)-Methylmalonyl-CoA. ATP + Propanoyl-CoA + HCO3- <=> ADP + Orthophosphate + (S)-Methylmalonyl-CoA (R01859, EC 6.4.1.3). Catalysed by propionyl-CoA carboxylase alpha subunit: QQX03_08855; propionyl-CoA carboxylase beta subunit: QQX03_08885.
Step 2: (S)-Methylmalonyl-CoA <=> (R)-Methylmalonyl-CoA. (R)-Methylmalonyl-CoA <=> (S)-Methylmalonyl-CoA (R02765, EC 5.1.99.1). Catalysed by methylmalonyl-CoA/ethylmalonyl-CoA epimerase: mce (QQX03_08870).
Step 3: (R)-Methylmalonyl-CoA <=> Succinyl-CoA (R00833, EC 5.4.99.2). Catalysed by methylmalonyl-CoA mutase: scpA (QQX03_08860).

## Further reactions
- Propenoyl-CoA <=> 3-Hydroxypropionyl-CoA. 3-Hydroxypropionyl-CoA <=> Propenoyl-CoA + H2O (R03045, EC 4.2.1.17). Catalysed by enoyl-CoA hydratase: QQX03_00450.
- 3-Oxopropanoate => Acetyl-CoA. 3-Oxopropanoate + CoA + NAD+ <=> Acetyl-CoA + CO2 + NADH + H+ (R00705, EC 1.2.1.18, 1.2.1.27). Catalysed by malonate-semialdehyde dehydrogenase (acetylating) / methylmalonate-semialdehyde dehydrogenase: QQX03_00430.
- 3-Oxopropanoate => Acetyl-CoA. 3-Oxopropanoate + CoA + NADP+ <=> Acetyl-CoA + CO2 + NADPH + H+ (R00706, EC 1.2.1.18). Catalysed by malonate-semialdehyde dehydrogenase (acetylating) / methylmalonate-semialdehyde dehydrogenase: QQX03_00430.
- Propanoyl-CoA <=> Propionyladenylate. Propionyladenylate + CoA <=> AMP + Propanoyl-CoA (R00926, EC 6.2.1.1). Catalysed by acetyl-CoA synthetase: acs (QQX03_04710).
- Propionyladenylate <=> Propanoate. ATP + Propanoate <=> Diphosphate + Propionyladenylate (R01354, EC 6.2.1.1). Catalysed by acetyl-CoA synthetase: acs.
- Thiamin diphosphate + 2-Oxobutanoate => 2-(alpha-Hydroxypropyl)thiamine diphosphate. 2-Oxobutanoate + Thiamin diphosphate <=> 2-(alpha-Hydroxypropyl)thiamine diphosphate + CO2 (R10996, EC 1.2.4.4). Catalysed by 2-oxoisovalerate dehydrogenase E1 component subunit alpha: QQX03_08605; 2-oxoisovalerate dehydrogenase E1 component subunit beta: QQX03_08600.
- 2-(alpha-Hydroxypropyl)thiamine diphosphate + Enzyme N6-(lipoyl)lysine <=> Enzyme N6-(S-propyldihydrolipoyl)lysine + Thiamin diphosphate (R10997, EC 1.2.4.4). Catalysed by 2-oxoisovalerate dehydrogenase E1 component subunit alpha: QQX03_08605; 2-oxoisovalerate dehydrogenase E1 component subunit beta: QQX03_08600.
- Enzyme N6-(S-propyldihydrolipoyl)lysine => Enzyme N6-(dihydrolipoyl)lysine + Propanoyl-CoA. Propanoyl-CoA + Enzyme N6-(dihydrolipoyl)lysine <=> CoA + Enzyme N6-(S-propyldihydrolipoyl)lysine (R10998, EC 2.3.1.168). Catalysed by 2-oxoisovalerate dehydrogenase E2 component (dihydrolipoyl transacylase): QQX03_08595.
- Enzyme N6-(dihydrolipoyl)lysine => Enzyme N6-(lipoyl)lysine. Enzyme N6-(dihydrolipoyl)lysine + NAD+ <=> Enzyme N6-(lipoyl)lysine + NADH + H+ (R07618, EC 1.8.1.4). Catalysed by dihydrolipoyl dehydrogenase: lpdA (QQX03_05705), lpdA (QQX03_07815).
- Acetyl-CoA => Malonyl-CoA. ATP + Acetyl-CoA + HCO3- <=> ADP + Orthophosphate + Malonyl-CoA (R00742, EC 6.4.1.2). Catalysed by acetyl-CoA carboxylase, biotin carboxylase subunit: accC (QQX03_06710); acetyl-CoA carboxylase carboxyl transferase subunit alpha: QQX03_08810; acetyl-CoA carboxylase carboxyl transferase subunit beta: accD (QQX03_09215); acetyl-CoA carboxylase biotin carboxyl carrier protein: accB (QQX03_06715).
- (S)-Methylmalonate semialdehyde => Propanoyl-CoA. (S)-Methylmalonate semialdehyde + CoA + NAD+ <=> Propanoyl-CoA + CO2 + NADH + H+ (R00935, EC 1.2.1.27). Catalysed by malonate-semialdehyde dehydrogenase (acetylating) / methylmalonate-semialdehyde dehydrogenase: QQX03_00430.
- Succinate <=> Succinyl-CoA. ATP + Succinate + CoA <=> ADP + Orthophosphate + Succinyl-CoA (R00405, EC 6.2.1.5). Catalysed by succinyl-CoA synthetase alpha subunit: sucD (QQX03_05720); succinyl-CoA synthetase beta subunit: sucC (QQX03_02385).

## Compounds on the reference map, across all species
Acetyl-CoA; Succinate; Thiamin diphosphate; Malonyl-CoA; Succinyl-CoA; beta-Alanine; Propanoyl-CoA; 2-Oxobutanoate; Glycerone phosphate; Propanoate; (S)-Lactate; 3-Oxopropanoate; (S)-Lactaldehyde; Propanal; Acrylic acid; Methylglyoxal; Propane-1,2-diol; (S)-Methylmalonyl-CoA; Propynoate; Lactoyl-CoA; Propenoyl-CoA; 3-Hydroxypropanoate; (R)-Methylmalonyl-CoA; Methylmalonate; 2-Methylcitrate; beta-Alanyl-CoA; Propanoyl phosphate; (Z)-But-2-ene-1,2,3-tricarboxylate; (2S,3R)-3-Hydroxybutane-1,2,3-tricarboxylate; Hydroxyacetone; 3-Hydroxypropionyl-CoA; Propane-1-ol; Propionyladenylate; 2-Hydroxybutanoic acid; 3-Oxopropionyl-CoA; (S)-Methylmalonate semialdehyde; Enzyme N6-(lipoyl)lysine; Enzyme N6-(dihydrolipoyl)lysine; 2-(alpha-Hydroxypropyl)thiamine diphosphate; Enzyme N6-(S-propyldihydrolipoyl)lysine; 2-Methyl-trans-aconitate

## Modules complete in this genome
- Propanoyl-CoA metabolism, propanoyl-CoA => succinyl-CoA (M00741)

## Related pathways
- Glycolysis / Gluconeogenesis; Citrate cycle (TCA cycle); Glycine, serine and threonine metabolism; Cysteine and methionine metabolism; Valine, leucine and isoleucine degradation; beta-Alanine metabolism; Pyruvate metabolism; C5-Branched dibasic acid metabolism; Pantothenate and CoA biosynthesis
